2692629.3 (emmamglass/ProbioticsAndWomensHealth): Transport
Organism: Copranaerobaculum intestinale
41 reactions.
The model file names no subsystems; reactions are grouped by the subsystem or pathway that their identifiers have in BiGG, VMH, KEGG or MetaCyc, so a group may be only a fragment of its pathway.

reaction | equation | compartment | EC | gene rule | PMID
rxn44825_c: Cotransport of L-histidine and H+ | 2 H+ [extracellular] + 2 L-Histidine [extracellular] <-> 2 H+ [cytosol] + 2 L-Histidine [cytosol] | several | - | - | -
rxn46214_c: Cotransport of L-leucine and H+ | 2 L-Leucine [extracellular] + 2 H+ [extracellular] <-> 2 L-Leucine [cytosol] + 2 H+ [cytosol] | several | - | - | -
rxn05224_c: Riboflavin permease | Riboflavin [extracellular] <-> Riboflavin [cytosol] | several | - | - | -
rxn08069_c: adenosine transport via diffusion (extracellular to periplasm) | Adenosine [extracellular] <-> Adenosine [cytosol] | several | - | - | -
COG3601_c: Pyridoxine active transporter | Pyridoxol [extracellular] + H2O [cytosol] + ATP [cytosol] -> ADP [cytosol] + Phosphate [cytosol] + H+ [cytosol] + Pyridoxol [cytosol] | several | - | - | -
rxn08233_c: Chloride/Proton Antiport | 2 Cl- [extracellular] + H+ [extracellular] <-> H+ [cytosol] + 2 Cl- [cytosol] | several | - | - | -
rxn47471_c: Cotransport of L-methionine and H+ | 2 L-Methionine [extracellular] + 2 H+ [extracellular] <-> 2 L-Methionine [cytosol] + 2 H+ [cytosol] | several | - | - | -
rxn12811_c: sulfate transport via sodium symport | Sulfate [extracellular] + 2 Na+ [extracellular] <-> Sulfate [cytosol] + 2 Na+ [cytosol] | several | - | - | -
rxn05223_c: Biotin ABC transporter | BIOT [extracellular] + H2O [extracellular] + ATP [cytosol] -> ADP [cytosol] + Phosphate [cytosol] + H+ [cytosol] + BIOT [cytosol] | several | - | - | -
rxn29082_c: TRANS-RXN-227.cm | Citrulline [extracellular] <-> Citrulline [cytosol] | several | - | - | -
rxn09187_c: L-proline transport via ABC system (periplasm) | L-Proline [extracellular] + H2O [extracellular] + ATP [cytosol] -> ADP [cytosol] + Phosphate [cytosol] + H+ [cytosol] + L-Proline [cytosol] | several | 3.6.3.22 | - | -
rxn08317_c: deoxycytidine transport via diffusion (extracellular to periplasm) | Deoxycytidine [extracellular] <-> Deoxycytidine [cytosol] | several | - | - | -
rxn09297_c: thiamine transport via ABC system (periplasm) | Thiamin [extracellular] + H2O [extracellular] + ATP [cytosol] -> ADP [cytosol] + Phosphate [cytosol] + H+ [cytosol] + Thiamin [cytosol] | several | 7.6.2.p | - | -
rxn09018_c: nitrite Reductase (Ubiquinole-8, periplasm) | Nitrite [extracellular] + 3 Ubiquinol-8 [extracellular] + H+ [extracellular] -> 2 H2O [cytosol] + NH3 [cytosol] + 3 Ubiquinone-8 [cytosol] | several | - | - | -
rxn29369_c: Trans-Rxnavi-26433.Ce.Brachyexp.2-Deoxyribose_2-Deoxyribose | Thyminose [extracellular] <-> Thyminose [cytosol] | several | - | - | -
rxn09166_c: Pantothenate transport via diffusion (extracellular to periplasm) | PAN [extracellular] <-> PAN [cytosol] | several | - | - | -
rxn10867_c: Nicotinamide Transport | Nicotinamide [extracellular] <-> Nicotinamide [cytosol] | several | - | - | -
rxn05166_c: Rxnbwi-115367.Ce | Co2+ [extracellular] + H2O [extracellular] + ATP [cytosol] <-> ADP [cytosol] + Phosphate [cytosol] + H+ [cytosol] + Co2+ [cytosol] | several | - | - | -
rxn08924_c: Mg2+-Importing Atpase | Mg [extracellular] + H2O [extracellular] + ATP [cytosol] -> Mg [cytosol] + ADP [cytosol] + Phosphate [cytosol] + H+ [cytosol] | several | 3.6.3.2, 7.2.2.m | - | -
rxn05168_c: Nonpolar-Amino-Acid-Transporting Atpase | L-Valine [extracellular] + H2O [extracellular] + ATP [cytosol] -> ADP [cytosol] + Phosphate [cytosol] + H+ [cytosol] + L-Valine [cytosol] | several | 3.6.3.22 | - | -
rxn30532_c: Trithionate Reductase | Trithionate [extracellular] + Ubiquinol-8 [extracellular] <-> Sulfite [cytosol] + H2S2O3 [cytosol] + Ubiquinone-8 [cytosol] | several | - | - | -
rxn40745_c: Cotransport of L-phenylalanine and H+ | 2 L-Phenylalanine [extracellular] + 2 H+ [extracellular] <-> 2 L-Phenylalanine [cytosol] + 2 H+ [cytosol] | several | - | - | -
rxn29888_c: Folate Transport (Plasma Membrane) | Folate [extracellular] <-> Folate [cytosol] | several | - | - | -
rxn12582_c: D-Glucose 1-phosphate transport via proton symport | Glucose-1-phosphate [extracellular] + H+ [extracellular] <-> H+ [cytosol] + Glucose-1-phosphate [cytosol] | several | - | - | -
rxn05562_c: Glucose-1-phosphate transport via phosphate antiport | Glucose-1-phosphate [extracellular] + 2 Phosphate [extracellular] <-> 2 Phosphate [cytosol] + Glucose-1-phosphate [cytosol] | several | - | - | -
rxn05549_c: Monosaccharide-Transporting Atpase | Thyminose [extracellular] + H2O [extracellular] + ATP [cytosol] -> ADP [cytosol] + Phosphate [cytosol] + H+ [cytosol] + Thyminose [cytosol] | several | 3.6.3.17 | - | -
rxn31584_c: Light_rxn_1 | 2 NADPH [cytosol] + O2 [cytosol] + 14 H+ [cytosol] -> 2 H2O [extracellular] + 2 NADP [cytosol] + 12 H+ [extracellular] | several | - | - | -
rxn05513_c: calcium efflux  via ABC system | H2O [extracellular] + ATP [cytosol] + Ca2+ [extracellular] <-> ADP [cytosol] + Phosphate [cytosol] + Ca2+ [cytosol] + H+ [cytosol] | several | 3.6.3.-, 3.6.3.8, 7.2.2.h | - | -
rxn05222_c: tryptophan uptake | L-Tryptophan [extracellular] <-> L-Tryptophan [cytosol] | several | - | - | -
rxn05149_c: Abc-Type Manganese Permease Complex | Mn2+ [extracellular] + H2O [extracellular] + ATP [cytosol] <-> Mn2+ [cytosol] + ADP [cytosol] + Phosphate [cytosol] + H+ [cytosol] | several | 3.6.3.35, 3.A.1.15.-, 7.2.2.c | - | -
rxn09339_c: L-tyrosine transport via diffusion (extracellular to periplasm) | L-Tyrosine [extracellular] <-> L-Tyrosine [cytosol] | several | - | - | -
rxn05244_c: Trans-Rxnbwi-115637.Ce.Maizeexp.Ile_Ile | H+ [extracellular] + L-Isoleucine [extracellular] <-> H+ [cytosol] + L-Isoleucine [cytosol] | several | - | - | -
rxn27379_c: sodium independent glutamine/arginine exchange | L-Arginine [extracellular] + L-Glutamine [extracellular] <-> L-Arginine [cytosol] + L-Glutamine [cytosol] | several | - | - | -
rxn42988_c: Cotransport of L-serine and H+ | 2 L-Serine [extracellular] + 2 H+ [extracellular] <-> 2 L-Serine [cytosol] + 2 H+ [cytosol] | several | - | - | -
rxn42058_c: Cotransport of L-glycine and H+ | 2 Glycine [extracellular] + 2 H+ [extracellular] <-> 2 Glycine [cytosol] + 2 H+ [cytosol] | several | - | - | -
rxn34491_c: Asparagine/Na+ symporter | L-Asparagine [extracellular] + Na+ [extracellular] <-> L-Asparagine [cytosol] + Na+ [cytosol] | several | - | - | -
rxn47074_c: Cotransport of L-cysteine and H+ | 2 H+ [extracellular] + 2 L-Cysteine [extracellular] <-> 2 H+ [cytosol] + 2 L-Cysteine [cytosol] | several | - | - | -
rxn47859_c: Cotransport of L-alanine and H+ | 2 L-Alanine [extracellular] + 2 H+ [extracellular] <-> 2 L-Alanine [cytosol] + 2 H+ [cytosol] | several | - | - | -
rxn05300_c: Trans-Rxnbwi-115637.Ce.Maizeexp.Thr_Thr | H+ [extracellular] + L-Threonine [extracellular] <-> H+ [cytosol] + L-Threonine [cytosol] | several | - | - | -
rxn09865_c: aspartate-glutamate peroxisomal shuttle | L-Glutamate [extracellular] + L-Aspartate [extracellular] <-> L-Glutamate [cytosol] + L-Aspartate [cytosol] | several | - | - | -
rxn08856_c: L-lysine transport via diffusion (extracellular to periplasm) | L-Lysine [extracellular] <-> L-Lysine [cytosol] | several | - | - | -